Organism: Frankia canadensis. Proteins placed by automatic annotation (unreviewed entries).

Sub-pathway: L-cysteine from L-homocysteine and L-serine
Step 1 of 2: cystathionine beta-synthase (EC 4.2.1.22). Genes: cbs (FRACA_1270003, A0A2I2KKB9)
  L-homocysteine + L-serine = L,L-cystathionine + H2O [RHEA:10112]

Sub-pathway: L-cysteine from L-serine
Step 1 of 2: serine O-acetyltransferase (EC 2.3.1.30). Genes: cysE (FRACA_1250012, A0A2I2KKA8)
  L-serine + acetyl-CoA = O-acetyl-L-serine + CoA [RHEA:24560]

Pathway: L-cysteine biosynthesis (amino-acid biosynthesis) in Frankia canadensis.
